Organism: Solanum melongena
Source: EggplantCyc enzyme list, placed on PMN pathways by enzyme name (computationally predicted pathway/genome database)

Steps:
1. 2 L-arginine + 3 NADPH + H+ + 4 dioxygen => 2 L-citrulline + 2 nitric oxide + 3 NADP+ + 4 H2O (EC 1.14.13.39)
   enzyme: nitric oxide synthase, encoded by SME2.5_14222.1_G00002.1, SME2.5_00157.1_G00013.1, SME2.5_03389.1_G00003.1, SME2.5_03676.1_G00004.1
   follows step 3
2. L-aspartate + L-citrulline + ATP => H+ + L-arginino-succinate + diphosphate + AMP (EC 6.3.4.5)
   enzyme: argininosuccinate synthase, encoded by SME2.5_00414.1_G00004.1
3. L-arginino-succinate => L-arginine + fumarate (EC 4.3.2.1)
   enzyme: argininosuccinate lyase, encoded by SME2.5_01158.1_G00007.1

Genes (6): SME2.5_14222.1_G00002.1, SME2.5_00157.1_G00013.1, SME2.5_03389.1_G00003.1, SME2.5_03676.1_G00004.1, SME2.5_00414.1_G00004.1, SME2.5_01158.1_G00007.1

The pathway described above is: nitric oxide biosynthesis II (mammals)

Identifier: PWY-4983
Synonyms: L-citrulline-NO cycle; L-citrulline-nitric oxide cycle
Pathway class: L-arginine Degradation; Nitric Oxide Biosynthesis; L-arginine Biosynthesis
Evidence in the reference record: computational

Summary (from the reference record of this pathway):
General background: The metabolism of L-arginine comprises various pathways that overlap and interconnect with each other such as the arginine biosynthesis II (acetyl cycle), urea cycle and the citrulline-nitric oxide cycle (this pathway). Nitric oxide (NO), the main product of this cycle, has been established for some time as a unique type of biological messenger in animal cells [PMID 17513437]. Moreover, also plants have been shown to produce NO in a variety of biochemical and chemical processes. NO has been reported to play an important role in signal transduction pathways and is included in such vital physiological responses as modulation of hormonal, wounding and defense responses, and regulation of cell death [PMID 11286923] [PMID 15231269]. About the pathway: The biosynthesis of NO in both plants and animals is primarily catalyzed by nitric oxide synthase (NOS). The debate whether or not NOS exists and operates in plants is ongoing. However, a nitric oxide synthase (AtNOS1) producing NO while converting L-arginine to citrulline has been identified and partially characterized in Arabidopsis thaliana [PMID 14526079]. Nevertheless, the controversies about the enzyme [PMID 17030145] demands further investigation to shed light on biosynthesis and regulation of NO production in plants. Argininosuccinate synthetase (ASS, EC 6.3.4.5) catalyses the condensation of citrulline and aspartate to form argininosuccinate, the immediate precursor of arginine. This enzyme has not yet been identified in Arabidopsis thaliana but the presence of argininosuccinate in Arabidopsis substantiates the existence of the reaction. The final step, the reversible conversion of argininosuccinate to arginate and fumarate catalyzed by the argininosuccinate lyase has been demonstrated in Arabidopsis; the enzyme was partially purified and characterized from Arabidopsis leaves [PMID 17651442]. This enzyme, together with argininosuccinate synthetase is also constituent of the arginine biosynthesis and the urea cycle indicating the complex regulation of these pathways in plants.
